EMBL GEMs Rhodobacter sphaeroides 2 4 1 2 4 1 ATCC BAA 808: Nucleotides and nucleic acids
Organism: Rhodobacter sphaeroides 2 4 1 2 4 1 ATCC BAA 808
6 reactions and 5 genes.
The model file names no subsystems; reactions are grouped by the subsystem or pathway that their identifiers have in BiGG, VMH, KEGG or MetaCyc, so a group may be only a fragment of its pathway.

1. 3  nucleotidase  3  AMP (3NUCLE1), EC 3.1.3.6
   H2O + 3'-AMP => Adenosine + Phosphate  (cytosol)
   Genes: YP_353786.1

2. 3  nucleotidase  3  UMP (3NUCLE2), EC 3.1.3.6
   H2O + 3'-UMP => Phosphate + Uridine  (cytosol)
   Genes: YP_353786.1

3. 3  nucleotidase  3  cMP (3NUCLE3), EC 3.1.3.6
   H2O + 3'-cmp => Cytidine + Phosphate  (cytosol)
   Genes: YP_353786.1

4. 3  nucleotidase  guanosine 3  phosphate (3NUCLE4), EC 3.1.3.6
   H2O + 3'-GMP => Guanosine + Phosphate  (cytosol)
   Genes: YP_353786.1

5. Phosphoribosylformylglycinamidine synthase (PRFGS_1), EC 6.3.5.3
   ATP + N2-Formyl-N1-(5-phospho-D-ribosyl)glycinamide + L-Glutamine + H2O => ADP + 2-(Formamido)-N1-(5-phospho-D-ribosyl)acetamidine + L-Glutamate + 2 H+ + Phosphate  (cytosol)
   Genes: YP_352182.1 and YP_352183.1 and YP_353012.2

6. Uricase (URIC), EC 1.7.3.3
   2 H2O + O2 + Urate => Allantoin + CO2 + Hydrogen peroxide  (cytosol)
   Genes: YP_351599.1